D-tagatose 6-phosphate degradation in Hydrogenoanaerobacterium saccharovorans

Class: Carbohydrate metabolism. Proteins placed by automatic annotation (unreviewed entries).

Sub-pathway: D-glyceraldehyde 3-phosphate and glycerone phosphate from D-tagatose 6-phosphate
Step 1 of 2: tagatose-6-phosphate kinase (EC 2.7.1.144). Genes: SAMN05216180_0128 (A0A1H7YPQ5), SAMN05216180_1772 (A0A1H8B850)
  D-tagatofuranose 6-phosphate + ATP = D-tagatofuranose 1,6-bisphosphate + ADP + H(+) [RHEA:12420]
